Klebsiella pneumoniae L39_2
===========================

Carbohydrate-active enzymes of this genome, by CAZy family (locus or protein name [GenBank protein]).
Taxonomy ID: 573
Lineage: cellular organisms; Bacteria; Pseudomonadati; Pseudomonadota; Gammaproteobacteria; Enterobacterales; Enterobacteriaceae; Klebsiella; complex; Klebsiella pneumoniae
Glycoside Hydrolases (GH) in 74 proteins; GlycosylTransferases (GT) in 43 proteins; Polysaccharide Lyases (PL) in 1 proteins; Carbohydrate Esterases (CE) in 5 proteins; Carbohydrate-Binding Modules (CBM) in 13 proteins

GH1 (8): EG820_12260 [QDF91122.1]; EG820_05780 [QDF89960.1]; EG820_04900 [QDF89792.1]; EG820_08680 [QDF90491.1]; EG820_05870 [QDF89977.1]; EG820_07385 [QDF90251.1]; EG820_04490 [QDF89717.1]; EG820_19130 [QDF92382.1]
GH2 (1): EG820_14205 [QDF91481.1]
GH3 (2): EG820_17580 [QDF92102.1]; EG820_08720 (BglX) [QDF90498.1]
GH4 (7): EG820_24830 [QDF93411.1]; EG820_25550 [QDF93542.1]; EG820_00500 [QDF88976.1]; EG820_00115 [QDF88908.1]; EG820_13770 [QDF91401.1]; EG820_16330 [QDF91873.1]; EG820_15720 [QDF91765.1]
GH5+CBM35 (1): EG820_05775 [QDF89959.1]
GH8 (2): EG820_01180 [QDF89099.1]; EG820_01220 [QDF89106.1]
GH13 (4): EG820_24820 (TreC) [QDF93409.1]; EG820_12925 [QDF91247.1]; EG820_00920 [QDF89052.1]; EG820_09770 [QDF90678.1]
GH18 (1): EG820_16545 [QDF91913.1]
GH19 (1): EG820_07320 [QDF90238.1]
GH23 (6): EG820_04140 (MltC) [QDF93947.1]; EG820_25870 [QDF93604.1]; EG820_23730 [QDF93222.1]; EG820_15405 [QDF91705.1]; EG820_06775 (MltF) [QDF90137.1]; EG820_10400 [QDF90793.1]
GH23+CBM50+CBM50 (1): EG820_22490 [QDF92994.1]
GH24 (4): EG820_06345 [QDF90060.1]; EG820_18835 [QDF92330.1]; EG820_15505 [QDF91723.1]; EG820_16985 [QDF91995.1]
GH31 (2): EG820_19100 [QDF92377.1]; EG820_00490 [QDF88974.1]
GH32 (2): EG820_04840 [QDF93956.1]; EG820_20920 [QDF92704.1]
GH33 (1): EG820_14090 [QDF91460.1]
GH36 (1): EG820_27155 [QDF93822.1]
GH37 (2): EG820_10410 [QDF90795.1]; EG820_01285 (TreF) [QDF89118.1]
GH39 (1): EG820_09060 [QDF90561.1]
GH42 (1): EG820_21375 [QDF92788.1]
GH43 (1): EG820_23075 [QDF93098.1]
GH43+CBM91 (2): EG820_24440 [QDF93343.1]; EG820_03700 [QDF89572.1]
GH53 (1): EG820_21380 [QDF92789.1]
GH77 (1): EG820_01720 [QDF89203.1]
GH78 (2): EG820_12995 [QDF91260.1]; EG820_12650 [QDF91196.1]
GH102 (1): EG820_05270 [QDF89862.1]
GH103 (1): EG820_05955 [QDF89994.1]
GH105 (1): EG820_09940 [QDF90706.1]
GH108 (2): EG820_15880 [QDF91788.1]; EG820_17295 [QDF92049.1]
GH186 (2): EG820_17800 (MdoG) [QDF94084.1]; EG820_12350 [QDF91140.1]
GHnc (7): EG820_29720 [QDF94478.1]; EG820_30150 [QDF94563.1]; EG820_29125 [QDF94388.1]; EG820_09510 [QDF90636.1]; EG820_00925 [QDF89053.1]; EG820_03880 [QDF89604.1]; EG820_17625 (YceG) [QDF94078.1]
GT2 (11): EG820_25495 (PgaC) [QDF93531.1]; EG820_01210 [QDF93923.1]; EG820_00790 [QDF89029.1]; EG820_00725 [QDF89017.1]; EG820_17795 (MdoH) [QDF92139.1]; EG820_01405 [QDF89141.1]; EG820_09165 [QDF90580.1]; EG820_00715 [QDF89015.1]; EG820_09045 [QDF90558.1]; EG820_01160 (BcsA) [QDF89095.1]; EG820_09175 [QDF90581.1]
GT4 (5): EG820_09170 [QDF93986.1]; EG820_09055 [QDF90560.1]; EG820_00730 [QDF89018.1]; EG820_09065 [QDF90562.1]; EG820_00735 [QDF89019.1]
GT5 (1): EG820_01665 (GlgA) [QDF89192.1]
GT9 (5): EG820_16655 [QDF91933.1]; EG820_00750 (fragment) [QDF89022.1]; EG820_00765 (RfaC) [QDF89024.1]; EG820_00770 (RfaF) [QDF89025.1]; EG820_00740 (RfaQ) [QDF89020.1]
GT19 (1): EG820_22645 [QDF93017.1]
GT20 (1): EG820_09925 [QDF90703.1]
GT26 (1): EG820_26665 [QDF93736.1]
GT28 (1): EG820_23175 (MurG) [QDF93118.1]
GT30 (1): EG820_00720 [QDF89016.1]
GT35 (2): EG820_01715 [QDF89202.1]; EG820_01670 [QDF89193.1]
GT51 (4): EG820_01815 [QDF89221.1]; EG820_22805 [QDF93048.1]; EG820_06945 [QDF90170.1]; EG820_02670 [QDF89383.1]
GT56 (1): EG820_26675 [QDF93738.1]
GT73 (1): EG820_00760 [QDF89023.1]
GT83 (1): EG820_01420 [QDF89144.1]
GT111+GT8 (1): EG820_09155 [QDF90578.1]
GT119 (2): EG820_23180 (FtsW) [QDF93119.1]; EG820_20060 (RodA) [QDF92541.1]
GT120 (1): EG820_26670 [QDF93737.1]
GT121 (1): EG820_00755 [QDF93917.1]
GTnc (1): EG820_09050 [QDF90559.1]
PL22 (1): EG820_04815 [QDF89776.1]
CE4 (1): EG820_13210 (PuuE) [QDF91299.1]
CE4+GH153 (1): EG820_25490 (PgaB) [QDF93530.1]
CE8 (1): EG820_19450 [QDF92444.1]
CE9 (1): EG820_19895 [QDF92518.1]
CE11 (1): EG820_23145 [QDF93112.1]
CBM34+GH13 (1): EG820_21825 [QDF92875.1]
CBM41+CBM48+GH13 (1): EG820_22820 (PulA) [QDF93050.1]
CBM48+GH13 (2): EG820_01650 [QDF89189.1]; EG820_01655 (GlgX) [QDF89190.1]
CBM50 (4): EG820_05590 (NlpD) [QDF89923.1]; EG820_13555 (LysM) [QDF91364.1]; EG820_10030 (MepM) [QDF90724.1]; EG820_04560 [QDF89730.1]